Organism: Agrobacterium albertimagni AOL15. Proteins placed by automatic annotation (unreviewed entries).

Sub-pathway: CDP-diacylglycerol from sn-glycerol 3-phosphate
Step 3 of 3: phosphatidate cytidylyltransferase (EC 2.7.7.41). Genes: QWE_22371 (K2QQ63)
  a 1,2-diacyl-sn-glycero-3-phosphate + CTP + H(+) = a CDP-1,2-diacyl-sn-glycerol + diphosphate [RHEA:16229]

Pathway: CDP-diacylglycerol biosynthesis (phospholipid metabolism) in Agrobacterium albertimagni AOL15.
